Organism: Erigeron canadensis
Source: MapMan bin assignment (PLAZA 5.0)

Component STN1 (1):
ECA247G0055

Component CTC1 (1):
ECA232G1194

MapMan bin: Cell cycle organisation > DNA replication > telomere replication > telomere integrity maintenance complex
Identifier: 13.2.5.2
Parent bin: Cell cycle organisation > DNA replication > telomere replication
Child terms with annotated genes: Cell cycle organisation > DNA replication > telomere replication > telomere integrity maintenance complex > component STN1 (1); Cell cycle organisation > DNA replication > telomere replication > telomere integrity maintenance complex > component CTC1 (1)
